Organism: Caulobacter zeae. Proteins placed by automatic annotation (unreviewed entries).

Member: acyl phosphate:glycerol-3-phosphate acyltransferase (EC 2.3.1.275). Genes: plsY (SGCZBJ_19820, A0A2N5D6Z8)
  an acyl phosphate + sn-glycerol 3-phosphate = a 1-acyl-sn-glycero-3-phosphate + phosphate [RHEA:34075]
Member: phosphate acyltransferase (EC 2.3.1.274). Genes: plsX (SGCZBJ_20120, A0A2N5D757)
  a fatty acyl-[ACP] + phosphate = an acyl phosphate + holo-[ACP] [RHEA:42292]

Pathway: phospholipid metabolism (lipid metabolism) in Caulobacter zeae.
